Others in Lactobacillus helveticus H10
Subsystem of AGORA2 Lactobacillus helveticus H10, a genome-scale metabolic model of Lactobacillus helveticus H10, version 2.01. It holds 3 reactions and 7 genes.
Reactions are grouped by the subsystem they have in other AGORA2 strains.

- H2O + Trimetaphosphate ⇌ H+ + triphosphate(5-) in the cytoplasm. Trimetaphosphate hydrolase, encoded by AADV52_RS10180 [WP_012211405.1].
- ATP + Dephospho-CoA + H+ ⇌ Adenine + 2-(5-triphosphoribosyl)-3-dephospho-CoA in the cytoplasm. triphosphoribosyl-dephospho-CoA synthase, encoded by WP_014564400.1 or LBHH_RS07210 or LBHH_RS03875 or WP_014563876.1 or LBHH_RS08235.
- H2O + Peptide-L-methionine + Oxidized thioredoxin ⇌ Peptide-L-methionine (R)-S-oxide + Reduced thioredoxin in the cytoplasm. Peptide-methionine thioredoxin-disulfide S-oxidoreductase, encoded by LBHH_RS03925.